Organism: Homo sapiens
Evidence: text mining, prediction, high-throughput screens or automatic expansion of pathway diagrams; not curated as such by hand

Text-mined or predicted regulation:
- Transcription factors without a cited paper, each regulates transcription of [this gene product]: POLR3A [ENCODE]

Target: hsa-miR-193a-5p
Identifier: MIMAT0004614